Pavir.1KG416400 targets
Panicum virgatum, PlantRegMap

Method: promoter motif matches that lie in conserved elements or pass the FunTFBS conservation filter

Targets with a functional binding site (FunTFBS) (35):
Pavir.9NG232900, Pavir.9NG285400, Pavir.3KG064300, Pavir.3KG556900, Pavir.6NG072800, Pavir.9NG232800, Pavir.2NG635200, Pavir.J060000, Pavir.5NG422200, Pavir.2NG027700, Pavir.6NG341300, Pavir.9KG122300, Pavir.1KG312700, Pavir.9NG201700, Pavir.9NG571000, Pavir.9KG127900, Pavir.5KG569500, Pavir.5NG617600, Pavir.9NG571100, Pavir.2NG580800, Pavir.7KG360300, Pavir.5NG617700, Pavir.7NG200100, Pavir.7KG021000, Pavir.1KG221000,
Pavir.2NG487700, Pavir.2NG482100, Pavir.2KG433900, Pavir.6NG072300, Pavir.2KG532000, Pavir.6NG072900, Pavir.3KG137500, Pavir.3KG027600, Pavir.2NG487600, Pavir.1KG483400

Targets with a motif in a conserved element (91):
Pavir.1KG192100, Pavir.1KG242600, Pavir.1KG314500, Pavir.1NG053700, Pavir.1NG112000, Pavir.1NG112100, Pavir.1NG280200, Pavir.1NG280300, Pavir.1NG342000, Pavir.1NG563200, Pavir.2KG071000, Pavir.2KG485700, Pavir.2KG542700, Pavir.2NG286900, Pavir.2NG424700, Pavir.2NG429000, Pavir.2NG494200, Pavir.2NG571200, Pavir.2NG647800, Pavir.3KG026800, Pavir.3KG095300, Pavir.3KG105200, Pavir.3KG107200, Pavir.3KG111800, Pavir.3KG223100,
Pavir.3KG244100, Pavir.3KG483100, Pavir.3KG483200, Pavir.3KG491800, Pavir.3KG541700, Pavir.3NG302600, Pavir.4KG026500, Pavir.4KG030100, Pavir.4KG061900, Pavir.4KG083100, Pavir.4NG050700, Pavir.4NG167100, Pavir.4NG204900, Pavir.4NG217400, Pavir.4NG328600, Pavir.4NG328700, Pavir.5KG128700, Pavir.5KG272500, Pavir.5KG281700, Pavir.5KG354000, Pavir.5KG356700, Pavir.5KG356800, Pavir.5NG030300, Pavir.5NG541200, Pavir.6KG086900,
Pavir.6KG329000, Pavir.6NG072200, Pavir.6NG115100, Pavir.7KG149600, Pavir.7KG284100, Pavir.7KG337500, Pavir.7NG140500, Pavir.7NG153100, Pavir.7NG277800, Pavir.7NG326100, Pavir.8KG204100, Pavir.8NG225500, Pavir.8NG225600, Pavir.9KG058200, Pavir.9KG076500, Pavir.9KG193000, Pavir.9KG319700, Pavir.9KG362700, Pavir.9KG375800, Pavir.9KG395400, Pavir.9KG436500, Pavir.9KG486100, Pavir.9KG505300, Pavir.9KG547600, Pavir.9KG564200,
Pavir.9NG020500, Pavir.9NG027300, Pavir.9NG051500, Pavir.9NG060200, Pavir.9NG180700, Pavir.9NG202700, Pavir.9NG202800, Pavir.9NG256800, Pavir.9NG306700, Pavir.9NG693300, Pavir.9NG738900, Pavir.9NG772000, Pavir.9NG791300, Pavir.J236300, Pavir.J353300, Pavir.J483500
